Organism: Homo sapiens

Components:
- LCN2 (Neutrophil gelatinase-associated lipocalin, UniProt P80188)
- ITGA9 (Integrin alpha-9, UniProt Q13797)
- NFAM1 (NFAT activation molecule 1, UniProt Q8NET5)

hu.MAP: huMAP3_12771.1
Evidence: machine learning method evidence used in automatic assertion (ECO:0008004)

Complex: Predicted complex ITGA9-LCN2-NFAM1
Complex Portal accession: CPX-10629